Pathway: Alanine, aspartate and glutamate metabolism - Microlunatus phosphovorus
KEGG pathway mph00250
Organism: Microlunatus phosphovorus (Prokaryotes > Bacteria > Actinomycetota > Microlunatus)
The steps and any description are KEGG's general ones. This genome's genes are matched to them by orthology.
Class: Metabolism > Amino acid metabolism

[GABA (gamma-Aminobutyrate) shunt (module M00027, partly present)]
1) L-Glutamate => 4-Aminobutanoate. Reaction R00261. No gene is listed for this step.
2) 4-Aminobutanoate <=> Succinate semialdehyde. 4-Aminobutanoate + 2-Oxoglutarate <=> Succinate semialdehyde + L-Glutamate (R01648, EC 2.6.1.19). Catalysed by 4-aminobutyrate aminotransferase / (S)-3-amino-2-methylpropionate transaminase / 5-aminovalerate transaminase: gabT (MLP_35140).
3) Succinate semialdehyde => Succinate. Succinate semialdehyde + NAD+ + H2O <=> Succinate + NADH + H+ (R00713, EC 1.2.1.16). Catalysed by succinate-semialdehyde dehydrogenase / glutarate-semialdehyde dehydrogenase: gabD (MLP_12240), gabD (MLP_16920), gabD (MLP_21580), gabD (MLP_24100), gabD (MLP_35130). Alternatively: Succinate semialdehyde + NADP+ + H2O <=> Succinate + NADPH + H+ (R00714, EC 1.2.1.16, 1.2.1.79). Catalysed by succinate-semialdehyde dehydrogenase / glutarate-semialdehyde dehydrogenase: gabD.

[Further reactions]
* L-Glutamate <=> Ammonia + 2-Oxoglutarate. L-Glutamate + NAD+ + H2O <=> 2-Oxoglutarate + Ammonia + NADH + H+ (R00243, EC 1.4.1.2). Catalysed by glutamate dehydrogenase: gdh (MLP_32280).
* L-Glutamate <=> Ammonia + 2-Oxoglutarate. L-Glutamate + NADP+ + H2O <=> 2-Oxoglutarate + Ammonia + NADPH + H+ (R00248, EC 1.4.1.13, 1.4.1.4). Catalysed by glutamate dehydrogenase (NADP+): gdhA (MLP_32750); glutamate synthase (NADPH) large chain: gltB (MLP_29120); glutamate synthase (NADPH) small chain: gltD (MLP_29110).
* L-Glutamine + 2-Oxoglutarate => L-Glutamate. 2 L-Glutamate + NADP+ <=> L-Glutamine + 2-Oxoglutarate + NADPH + H+ (R00114, EC 1.4.1.13). Catalysed by glutamate synthase (NADPH) large chain: gltB; glutamate synthase (NADPH) small chain: gltD.
* L-Glutamate => L-Glutamine. ATP + L-Glutamate + Ammonia <=> ADP + Orthophosphate + L-Glutamine (R00253, EC 6.3.1.2). Catalysed by glutamine synthetase: glnA (MLP_18440), glnA (MLP_42440), MLP_42620.
* L-Glutamine => Ammonia + L-Glutamate. L-Glutamine + H2O <=> L-Glutamate + Ammonia (R00256, EC 3.5.1.2, 6.3.5.5). Catalysed by carbamoyl-phosphate synthase large subunit: carB (MLP_26380); carbamoyl-phosphate synthase small subunit: carA (MLP_26390); phosphoribosylformylglycinamidine synthase subunit PurQ / glutaminase: purQ (MLP_06810).
* L-Glutamine => Carbamoyl phosphate. 2 ATP + L-Glutamine + HCO3- + H2O <=> 2 ADP + Orthophosphate + L-Glutamate + Carbamoyl phosphate (R00575, EC 6.3.5.5). Catalysed by carbamoyl-phosphate synthase large subunit: carB; carbamoyl-phosphate synthase small subunit: carA.
* L-Glutamine => D-Glucosamine 6-phosphate. L-Glutamine + D-Fructose 6-phosphate <=> L-Glutamate + D-Glucosamine 6-phosphate (R00768, EC 2.6.1.16). Catalysed by glutamine---fructose-6-phosphate transaminase (isomerizing): glmS (MLP_12000), glmS (MLP_31710), MLP_49920.
* L-Glutamine => 5-Phosphoribosylamine. 5-Phosphoribosylamine + Diphosphate + L-Glutamate <=> L-Glutamine + 5-Phospho-alpha-D-ribose 1-diphosphate + H2O (R01072, EC 2.4.2.14). Catalysed by amidophosphoribosyltransferase: purF (MLP_06900).
* (S)-1-Pyrroline-5-carboxylate <=> L-Glutamate. (S)-1-Pyrroline-5-carboxylate + NAD+ + 2 H2O <=> L-Glutamate + NADH + H+ (R00707, EC 1.2.1.88). Catalysed by 1-pyrroline-5-carboxylate dehydrogenase: MLP_20030, MLP_40810, MLP_50700.
* (S)-1-Pyrroline-5-carboxylate <=> L-Glutamate. (S)-1-Pyrroline-5-carboxylate + NADP+ + 2 H2O <=> L-Glutamate + NADPH + H+ (R00708, EC 1.2.1.88). Catalysed by 1-pyrroline-5-carboxylate dehydrogenase: MLP_20030, MLP_40810, MLP_50700.
* Pyruvate => L-Alanine. L-Alanine + NAD+ + H2O <=> Pyruvate + Ammonia + NADH + H+ (R00396, EC 1.4.1.1). Catalysed by alanine dehydrogenase: ald (MLP_09840), ald (MLP_17490).
* L-Aspartate <=> Oxaloacetate. L-Aspartate + 2-Oxoglutarate <=> Oxaloacetate + L-Glutamate (R00355, EC 2.6.1.1). Catalysed by aspartate aminotransferase: aspC (MLP_19820), aspC (MLP_19830).
* L-Aspartate => Oxaloacetate. L-Aspartate + H2O + Oxygen <=> Oxaloacetate + Ammonia + Hydrogen peroxide (R00357, EC 1.4.3.16). Catalysed by L-aspartate oxidase: nadB (MLP_46740).
* L-Aspartate <=> L-Asparagine. ATP + L-Aspartate + L-Glutamine + H2O <=> AMP + Diphosphate + L-Asparagine + L-Glutamate (R00578, EC 6.3.5.4). Catalysed by asparagine synthase (glutamine-hydrolysing): asnB (MLP_48850).
* L-Asparagine => 2-Oxosuccinamate. L-Asparagine + 2-Oxo acid <=> 2-Oxosuccinamate + L-Amino acid (R01346, EC 2.6.1.14). Catalysed by asparagine---oxo-acid transaminase: MLP_13850.
* L-Aspartate => N6-(1,2-Dicarboxyethyl)-AMP. GTP + IMP + L-Aspartate <=> GDP + Orthophosphate + N6-(1,2-Dicarboxyethyl)-AMP (R01135, EC 6.3.4.4). Catalysed by adenylosuccinate synthase: purA (MLP_06600).
* N6-(1,2-Dicarboxyethyl)-AMP => Fumarate. N6-(1,2-Dicarboxyethyl)-AMP <=> Fumarate + AMP (R01083, EC 4.3.2.2). Catalysed by adenylosuccinate lyase: purB (MLP_06700).
* L-Aspartate => N-Carbamoyl-L-aspartate. Carbamoyl phosphate + L-Aspartate <=> Orthophosphate + N-Carbamoyl-L-aspartate (R01397, EC 2.1.3.2). Catalysed by aspartate carbamoyltransferase catalytic subunit: pyrB (MLP_36880).
* L-Aspartate => N-(L-Arginino)succinate. ATP + L-Citrulline + L-Aspartate <=> AMP + Diphosphate + N-(L-Arginino)succinate (R01954, EC 6.3.4.5). Catalysed by argininosuccinate synthase: argG (MLP_47280).
* N-(L-Arginino)succinate => Fumarate. N-(L-Arginino)succinate <=> Fumarate + L-Arginine (R01086, EC 4.3.2.1). Catalysed by argininosuccinate lyase: argH (MLP_17270).
